One subsystem of AGORA2 Geimonas aurantiaca T 27, a genome-scale metabolic model of Geimonas aurantiaca T 27, version 2.01: 7 reactions and 7 genes.
Reactions are grouped by the subsystem they have in other AGORA2 strains.

- 1-Pyrroline-5-carboxylate + 2 H2O + NAD+ => L-glutamate + H+ + NADH in the cytoplasm. 1-pyrroline-5-carboxylate dehydrogenase (EC 1.5.1.12), encoded by GAU_RS15710.
- ATP + L-glutamate + Ammonium => ADP + L-glutamine + H+ + phosphate in the cytoplasm. Glutamine Synthetase (EC 6.3.1.2), encoded by GAU_RS01250 or GAU_RS01035.
- 2 L-glutamate + NADP+ <=> 2-Oxoglutarate + L-glutamine + H+ + NADPH in the cytoplasm. L-Glutamate:NADP+ oxidoreductase (transaminating) (EC 1.4.1.13), encoded by GAU_RS15750 and GAU_RS12260.
- 2-Oxoglutarate + D-alanine <=> D-Glutamate + Pyruvate in the cytoplasm. D-alanine transaminase (EC 2.6.1.21), encoded by GAU_RS13965.
- L-glutamate + H2O + NADP+ <=> 2-Oxoglutarate + H+ + NADPH + Ammonium in the cytoplasm. glutamate dehydrogenase (NADP) (EC 1.4.1.4), encoded by GAU_RS08180.
- L-glutamate + H2O + NAD+ => 2-Oxoglutarate + H+ + NADH + Ammonium in the cytoplasm. glutamate dehydrogenase (NAD) (EC 1.4.1.4), encoded by GAU_RS08180.
- L-Glutamate 5-semialdehyde + H2O + NAD+ => L-glutamate + 2 H+ + NADH in the cytoplasm. 1-pyrroline-5-carboxylate dehydrogenase (EC 1.5.1.12), encoded by GAU_RS15710.

Subsystem: Glutamate metabolism